Organism: Danio rerio

Receptors in cell-cell communication lists:
1. si:ch211-214k5.3: listed by ConnectomeDB2025; inferred from the human pair; PMID 10894171

Ligand: rae1
Protein name: mRNA export factor